Organism: Solanum melongena
Source: PlantRegMap (part 2 of 2)
Method: promoter scan with the factor's binding motif, no further support

Genes with the motif in their promoter, continued:
Sme2.5_07035.1_g00001.1, Sme2.5_00264.1_g00023.1, Sme2.5_09533.1_g00002.1, Sme2.5_00348.1_g00004.1, Sme2.5_01110.1_g00011.1, Sme2.5_13650.1_g00002.1, Sme2.5_00555.1_g00005.1, Sme2.5_02859.1_g00003.1, Sme2.5_06225.1_g00002.1, Sme2.5_02214.1_g00009.1, Sme2.5_00048.1_g00001.1, Sme2.5_02094.1_g00002.1, Sme2.5_04339.1_g00001.1, Sme2.5_01701.1_g00002.1, Sme2.5_01841.1_g00005.1, Sme2.5_01510.1_g00001.1, Sme2.5_05257.1_g00009.1, Sme2.5_01335.1_g00007.1, Sme2.5_02416.1_g00005.1, Sme2.5_02122.1_g00008.1, Sme2.5_02757.1_g00006.1, Sme2.5_09252.1_g00003.1, Sme2.5_06549.1_g00002.1, Sme2.5_03273.1_g00001.1, Sme2.5_01082.1_g00004.1,
Sme2.5_03247.1_g00004.1, Sme2.5_03014.1_g00013.1, Sme2.5_12832.1_g00003.1, Sme2.5_16926.1_g00003.1, Sme2.5_03118.1_g00001.1, Sme2.5_08627.1_g00002.1, Sme2.5_02288.1_g00001.1, Sme2.5_04015.1_g00001.1, Sme2.5_02717.1_g00002.1, Sme2.5_05200.1_g00003.1, Sme2.5_18673.1_g00001.1, Sme2.5_13504.1_g00001.1, Sme2.5_11506.1_g00004.1, Sme2.5_08630.1_g00002.1, Sme2.5_16784.1_g00001.1, Sme2.5_03037.1_g00004.1, Sme2.5_00239.1_g00005.1, Sme2.5_05830.1_g00005.1, Sme2.5_10746.1_g00002.1, Sme2.5_10392.1_g00001.1, Sme2.5_04386.1_g00003.1, Sme2.5_04311.1_g00003.1, Sme2.5_04490.1_g00002.1, Sme2.5_13888.1_g00001.1, Sme2.5_13798.1_g00002.1,
Sme2.5_10554.1_g00005.1, Sme2.5_06074.1_g00003.1, Sme2.5_16788.1_g00003.1, Sme2.5_04763.1_g00005.1, Sme2.5_00502.1_g00008.1, Sme2.5_00004.1_g00017.1, Sme2.5_09390.1_g00003.1, Sme2.5_00370.1_g00006.1, Sme2.5_02368.1_g00001.1, Sme2.5_02564.1_g00001.1, Sme2.5_14085.1_g00003.1, Sme2.5_05296.1_g00004.1, Sme2.5_01720.1_g00010.1, Sme2.5_00219.1_g00002.1, Sme2.5_29967.1_g00001.1, Sme2.5_00794.1_g00001.1, Sme2.5_01662.1_g00008.1, Sme2.5_01344.1_g00001.1, Sme2.5_04980.1_g00003.1, Sme2.5_05397.1_g00005.1, Sme2.5_01446.1_g00006.1, Sme2.5_01362.1_g00006.1, Sme2.5_00225.1_g00025.1, Sme2.5_06759.1_g00003.1, Sme2.5_04905.1_g00003.1,
Sme2.5_03229.1_g00003.1, Sme2.5_04218.1_g00007.1, Sme2.5_07512.1_g00001.1, Sme2.5_04042.1_g00001.1, Sme2.5_31406.1_g00001.1, Sme2.5_02080.1_g00001.1, Sme2.5_02245.1_g00005.1, Sme2.5_01320.1_g00007.1, Sme2.5_02938.1_g00001.1, Sme2.5_07135.1_g00003.1, Sme2.5_05127.1_g00005.1, Sme2.5_03037.1_g00006.1, Sme2.5_19268.1_g00001.1, Sme2.5_13315.1_g00001.1, Sme2.5_04852.1_g00004.1, Sme2.5_07222.1_g00003.1, Sme2.5_13149.1_g00001.1, Sme2.5_06764.1_g00001.1, Sme2.5_01244.1_g00008.1, Sme2.5_03748.1_g00004.1, Sme2.5_06225.1_g00003.1, Sme2.5_05218.1_g00006.1, Sme2.5_02960.1_g00001.1, Sme2.5_00077.1_g00022.1, Sme2.5_08951.1_g00004.1,
Sme2.5_10512.1_g00002.1, Sme2.5_05410.1_g00002.1, Sme2.5_01731.1_g00011.1, Sme2.5_03497.1_g00007.1, Sme2.5_04229.1_g00001.1, Sme2.5_26880.1_g00001.1, Sme2.5_02257.1_g00003.1, Sme2.5_04172.1_g00003.1, Sme2.5_00961.1_g00004.1, Sme2.5_04484.1_g00002.1, Sme2.5_01986.1_g00007.1, Sme2.5_01594.1_g00003.1, Sme2.5_01337.1_g00004.1, Sme2.5_04942.1_g00003.1, Sme2.5_01978.1_g00004.1, Sme2.5_04359.1_g00005.1, Sme2.5_03548.1_g00002.1, Sme2.5_03873.1_g00002.1, Sme2.5_06256.1_g00002.1, Sme2.5_04403.1_g00004.1, Sme2.5_04037.1_g00008.1, Sme2.5_00281.1_g00004.1, Sme2.5_10586.1_g00002.1, Sme2.5_01429.1_g00004.1, Sme2.5_11735.1_g00002.1,
Sme2.5_02251.1_g00006.1, Sme2.5_01492.1_g00001.1, Sme2.5_02984.1_g00005.1, Sme2.5_02064.1_g00002.1, Sme2.5_01614.1_g00009.1, Sme2.5_04033.1_g00003.1, Sme2.5_00631.1_g00002.1, Sme2.5_02352.1_g00009.1, Sme2.5_05411.1_g00002.1, Sme2.5_02221.1_g00012.1, Sme2.5_01357.1_g00004.1, Sme2.5_00333.1_g00009.1, Sme2.5_05852.1_g00005.1, Sme2.5_01936.1_g00005.1, Sme2.5_00006.1_g00008.1, Sme2.5_02011.1_g00006.1, Sme2.5_00859.1_g00004.1, Sme2.5_13206.1_g00001.1, Sme2.5_00652.1_g00013.1, Sme2.5_03389.1_g00005.1, Sme2.5_00123.1_g00002.1, Sme2.5_01626.1_g00003.1, Sme2.5_01791.1_g00011.1, Sme2.5_08503.1_g00005.1, Sme2.5_01101.1_g00009.1,
Sme2.5_02177.1_g00006.1, Sme2.5_02760.1_g00003.1, Sme2.5_04106.1_g00004.1, Sme2.5_06605.1_g00001.1, Sme2.5_02862.1_g00006.1, Sme2.5_07359.1_g00002.1, Sme2.5_01344.1_g00004.1, Sme2.5_00518.1_g00011.1, Sme2.5_02177.1_g00001.1, Sme2.5_11415.1_g00001.1, Sme2.5_06737.1_g00001.1, Sme2.5_00349.1_g00012.1, Sme2.5_05347.1_g00006.1, Sme2.5_19617.1_g00001.1, Sme2.5_08170.1_g00003.1, Sme2.5_11506.1_g00002.1, Sme2.5_04832.1_g00006.1, Sme2.5_00997.1_g00013.1, Sme2.5_02587.1_g00016.1, Sme2.5_00266.1_g00006.1, Sme2.5_02671.1_g00004.1, Sme2.5_02358.1_g00008.1, Sme2.5_10320.1_g00002.1, Sme2.5_15040.1_g00001.1, Sme2.5_02397.1_g00002.1,
Sme2.5_00705.1_g00011.1, Sme2.5_00328.1_g00011.1, Sme2.5_00775.1_g00002.1, Sme2.5_00182.1_g00012.1, Sme2.5_05015.1_g00006.1, Sme2.5_03585.1_g00001.1, Sme2.5_03980.1_g00002.1, Sme2.5_12472.1_g00001.1, Sme2.5_03360.1_g00004.1, Sme2.5_08820.1_g00001.1, Sme2.5_01907.1_g00008.1, Sme2.5_06293.1_g00008.1, Sme2.5_15294.1_g00002.1, Sme2.5_08774.1_g00001.1, Sme2.5_02771.1_g00009.1, Sme2.5_01389.1_g00009.1, Sme2.5_01001.1_g00005.1, Sme2.5_00378.1_g00010.1, Sme2.5_05824.1_g00001.1, Sme2.5_00335.1_g00005.1, Sme2.5_02339.1_g00004.1, Sme2.5_02078.1_g00001.1, Sme2.5_08510.1_g00001.1, Sme2.5_02909.1_g00006.1, Sme2.5_10485.1_g00002.1,
Sme2.5_06959.1_g00001.1, Sme2.5_01492.1_g00003.1, Sme2.5_00876.1_g00018.1, Sme2.5_09377.1_g00001.1, Sme2.5_00603.1_g00002.1, Sme2.5_03182.1_g00005.1, Sme2.5_07833.1_g00003.1, Sme2.5_04278.1_g00004.1, Sme2.5_15847.1_g00003.1, Sme2.5_00456.1_g00011.1, Sme2.5_05580.1_g00001.1, Sme2.5_00165.1_g00011.1, Sme2.5_02757.1_g00007.1, Sme2.5_01104.1_g00008.1, Sme2.5_04646.1_g00002.1, Sme2.5_01944.1_g00006.1, Sme2.5_07311.1_g00002.1, Sme2.5_19547.1_g00001.1, Sme2.5_00028.1_g00030.1, Sme2.5_00063.1_g00016.1, Sme2.5_06457.1_g00003.1, Sme2.5_06438.1_g00002.1, Sme2.5_11529.1_g00001.1, Sme2.5_04381.1_g00002.1, Sme2.5_00393.1_g00017.1,
Sme2.5_04765.1_g00002.1, Sme2.5_08088.1_g00001.1, Sme2.5_00104.1_g00013.1, Sme2.5_27100.1_g00001.1, Sme2.5_07882.1_g00002.1, Sme2.5_06850.1_g00001.1, Sme2.5_00232.1_g00017.1, Sme2.5_00004.1_g00021.1, Sme2.5_01496.1_g00009.1, Sme2.5_00072.1_g00009.1, Sme2.5_05964.1_g00005.1, Sme2.5_07423.1_g00005.1, Sme2.5_00405.1_g00017.1, Sme2.5_07975.1_g00003.1, Sme2.5_03862.1_g00005.1, Sme2.5_02380.1_g00004.1, Sme2.5_02029.1_g00004.1, Sme2.5_02549.1_g00001.1, Sme2.5_01307.1_g00006.1, Sme2.5_00203.1_g00011.1, Sme2.5_06491.1_g00001.1, Sme2.5_02160.1_g00002.1, Sme2.5_12254.1_g00004.1, Sme2.5_03050.1_g00004.1, Sme2.5_19412.1_g00001.1,
Sme2.5_09129.1_g00002.1, Sme2.5_00488.1_g00018.1, Sme2.5_01361.1_g00008.1, Sme2.5_05092.1_g00005.1, Sme2.5_02758.1_g00004.1, Sme2.5_04092.1_g00006.1, Sme2.5_06026.1_g00001.1, Sme2.5_03207.1_g00002.1, Sme2.5_05101.1_g00002.1, Sme2.5_01732.1_g00010.1, Sme2.5_07845.1_g00002.1, Sme2.5_01941.1_g00003.1, Sme2.5_03506.1_g00005.1, Sme2.5_00431.1_g00006.1, Sme2.5_03104.1_g00002.1, Sme2.5_00952.1_g00011.1, Sme2.5_04123.1_g00006.1, Sme2.5_03070.1_g00009.1, Sme2.5_26917.1_g00001.1, Sme2.5_09587.1_g00002.1, Sme2.5_00848.1_g00011.1, Sme2.5_00606.1_g00010.1, Sme2.5_01869.1_g00004.1, Sme2.5_13220.1_g00001.1, Sme2.5_01075.1_g00006.1,
Sme2.5_07604.1_g00003.1, Sme2.5_03662.1_g00002.1, Sme2.5_06486.1_g00003.1, Sme2.5_02192.1_g00010.1, Sme2.5_14874.1_g00001.1, Sme2.5_01960.1_g00005.1, Sme2.5_09604.1_g00002.1, Sme2.5_09641.1_g00001.1, Sme2.5_01306.1_g00006.1, Sme2.5_00748.1_g00010.1, Sme2.5_02076.1_g00002.1, Sme2.5_16957.1_g00001.1, Sme2.5_13616.1_g00001.1, Sme2.5_00392.1_g00010.1, Sme2.5_04309.1_g00002.1, Sme2.5_02053.1_g00006.1, Sme2.5_02162.1_g00004.1, Sme2.5_04379.1_g00001.1, Sme2.5_00351.1_g00005.1, Sme2.5_06914.1_g00003.1, Sme2.5_11530.1_g00004.1, Sme2.5_00041.1_g00027.1, Sme2.5_03970.1_g00004.1, Sme2.5_12214.1_g00001.1, Sme2.5_08206.1_g00002.1,
Sme2.5_02517.1_g00008.1, Sme2.5_08249.1_g00003.1, Sme2.5_16677.1_g00001.1, Sme2.5_08245.1_g00006.1, Sme2.5_15294.1_g00001.1, Sme2.5_07370.1_g00002.1, Sme2.5_04327.1_g00001.1, Sme2.5_07050.1_g00001.1, Sme2.5_00843.1_g00007.1, Sme2.5_02537.1_g00010.1, Sme2.5_06554.1_g00004.1, Sme2.5_07026.1_g00001.1, Sme2.5_04769.1_g00005.1, Sme2.5_00702.1_g00016.1, Sme2.5_08545.1_g00002.1, Sme2.5_10434.1_g00001.1, Sme2.5_01971.1_g00006.1, Sme2.5_04883.1_g00005.1, Sme2.5_06779.1_g00002.1, Sme2.5_01761.1_g00007.1, Sme2.5_12254.1_g00003.1, Sme2.5_09846.1_g00003.1, Sme2.5_02362.1_g00003.1, Sme2.5_00705.1_g00012.1, Sme2.5_00364.1_g00012.1,
Sme2.5_16353.1_g00001.1, Sme2.5_10151.1_g00002.1, Sme2.5_00328.1_g00014.1, Sme2.5_11117.1_g00003.1, Sme2.5_08683.1_g00001.1, Sme2.5_07408.1_g00003.1, Sme2.5_03548.1_g00004.1, Sme2.5_04280.1_g00002.1, Sme2.5_02426.1_g00005.1, Sme2.5_07166.1_g00002.1, Sme2.5_00896.1_g00005.1, Sme2.5_00433.1_g00018.1, Sme2.5_00229.1_g00014.1, Sme2.5_00603.1_g00024.1, Sme2.5_00931.1_g00015.1, Sme2.5_04289.1_g00005.1, Sme2.5_00531.1_g00003.1, Sme2.5_05907.1_g00002.1, Sme2.5_05493.1_g00001.1, Sme2.5_00115.1_g00005.1, Sme2.5_00182.1_g00013.1, Sme2.5_00455.1_g00006.1, Sme2.5_00197.1_g00006.1, Sme2.5_00017.1_g00029.1, Sme2.5_04153.1_g00002.1,
Sme2.5_00211.1_g00014.1, Sme2.5_10004.1_g00002.1, Sme2.5_09497.1_g00001.1, Sme2.5_00086.1_g00005.1, Sme2.5_22581.1_g00001.1, Sme2.5_03257.1_g00002.1, Sme2.5_03188.1_g00008.1, Sme2.5_04800.1_g00004.1, Sme2.5_06924.1_g00002.1, Sme2.5_04910.1_g00001.1, Sme2.5_23201.1_g00001.1, Sme2.5_05384.1_g00006.1, Sme2.5_02889.1_g00009.1, Sme2.5_13210.1_g00001.1, Sme2.5_09387.1_g00001.1, Sme2.5_01268.1_g00003.1, Sme2.5_07215.1_g00003.1, Sme2.5_00706.1_g00001.1, Sme2.5_05166.1_g00005.1, Sme2.5_01731.1_g00010.1, Sme2.5_07557.1_g00004.1, Sme2.5_03484.1_g00004.1, Sme2.5_06536.1_g00001.1, Sme2.5_08983.1_g00004.1, Sme2.5_08759.1_g00005.1,
Sme2.5_01026.1_g00003.1, Sme2.5_00497.1_g00004.1, Sme2.5_00140.1_g00002.1, Sme2.5_08402.1_g00001.1, Sme2.5_17616.1_g00001.1, Sme2.5_01306.1_g00010.1, Sme2.5_00857.1_g00025.1, Sme2.5_04555.1_g00007.1, Sme2.5_05393.1_g00007.1, Sme2.5_01945.1_g00006.1, Sme2.5_11987.1_g00002.1, Sme2.5_25412.1_g00001.1, Sme2.5_01168.1_g00002.1, Sme2.5_14326.1_g00003.1, Sme2.5_02025.1_g00005.1, Sme2.5_13317.1_g00001.1, Sme2.5_01472.1_g00003.1, Sme2.5_06572.1_g00006.1, Sme2.5_00893.1_g00005.1, Sme2.5_03062.1_g00006.1, Sme2.5_00228.1_g00002.1, Sme2.5_01246.1_g00018.1, Sme2.5_00911.1_g00006.1, Sme2.5_18152.1_g00001.1, Sme2.5_00220.1_g00015.1,
Sme2.5_01873.1_g00011.1, Sme2.5_05820.1_g00005.1, Sme2.5_01413.1_g00007.1, Sme2.5_04764.1_g00001.1, Sme2.5_03659.1_g00001.1, Sme2.5_00548.1_g00010.1, Sme2.5_00263.1_g00009.1, Sme2.5_00432.1_g00008.1, Sme2.5_09799.1_g00004.1, Sme2.5_10001.1_g00001.1, Sme2.5_13580.1_g00002.1, Sme2.5_01501.1_g00007.1, Sme2.5_00226.1_g00010.1, Sme2.5_00357.1_g00007.1, Sme2.5_03256.1_g00001.1, Sme2.5_00850.1_g00010.1, Sme2.5_14142.1_g00002.1, Sme2.5_05369.1_g00001.1, Sme2.5_00170.1_g00018.1, Sme2.5_06523.1_g00002.1, Sme2.5_03579.1_g00001.1, Sme2.5_03879.1_g00008.1, Sme2.5_07565.1_g00003.1, Sme2.5_00018.1_g00021.1, Sme2.5_10486.1_g00002.1,
Sme2.5_02495.1_g00003.1, Sme2.5_04432.1_g00007.1, Sme2.5_04756.1_g00007.1, Sme2.5_15241.1_g00001.1, Sme2.5_00211.1_g00018.1, Sme2.5_12926.1_g00001.1, Sme2.5_00127.1_g00012.1, Sme2.5_00277.1_g00017.1, Sme2.5_13357.1_g00004.1, Sme2.5_00381.1_g00009.1, Sme2.5_05830.1_g00003.1, Sme2.5_04796.1_g00004.1, Sme2.5_09865.1_g00001.1, Sme2.5_01087.1_g00005.1, Sme2.5_04394.1_g00002.1, Sme2.5_00434.1_g00001.1, Sme2.5_23378.1_g00001.1, Sme2.5_01530.1_g00013.1, Sme2.5_06086.1_g00003.1, Sme2.5_20490.1_g00001.1, Sme2.5_02668.1_g00001.1, Sme2.5_01039.1_g00005.1, Sme2.5_02865.1_g00002.1, Sme2.5_05787.1_g00008.1, Sme2.5_19140.1_g00001.1,
Sme2.5_11171.1_g00002.1, Sme2.5_01636.1_g00005.1, Sme2.5_16281.1_g00001.1, Sme2.5_00071.1_g00018.1, Sme2.5_05058.1_g00001.1, Sme2.5_06042.1_g00005.1, Sme2.5_21601.1_g00001.1, Sme2.5_00201.1_g00006.1, Sme2.5_06859.1_g00001.1, Sme2.5_00789.1_g00015.1, Sme2.5_05222.1_g00003.1, Sme2.5_04412.1_g00009.1, Sme2.5_06677.1_g00005.1, Sme2.5_01351.1_g00013.1, Sme2.5_10833.1_g00002.1, Sme2.5_07988.1_g00001.1, Sme2.5_04110.1_g00009.1, Sme2.5_09851.1_g00003.1, Sme2.5_01043.1_g00002.1, Sme2.5_03725.1_g00002.1, Sme2.5_01921.1_g00002.1, Sme2.5_01310.1_g00005.1, Sme2.5_09411.1_g00001.1, Sme2.5_01801.1_g00009.1, Sme2.5_00241.1_g00014.1,
Sme2.5_20757.1_g00001.1, Sme2.5_05275.1_g00004.1, Sme2.5_00060.1_g00012.1, Sme2.5_00649.1_g00004.1, Sme2.5_04502.1_g00004.1, Sme2.5_00129.1_g00002.1, Sme2.5_03439.1_g00001.1, Sme2.5_06628.1_g00001.1, Sme2.5_00360.1_g00003.1, Sme2.5_05383.1_g00007.1, Sme2.5_02472.1_g00010.1, Sme2.5_02369.1_g00003.1, Sme2.5_02778.1_g00002.1, Sme2.5_00521.1_g00012.1, Sme2.5_00639.1_g00010.1, Sme2.5_02471.1_g00002.1, Sme2.5_14333.1_g00002.1, Sme2.5_10245.1_g00001.1, Sme2.5_03560.1_g00002.1, Sme2.5_05709.1_g00001.1, Sme2.5_00363.1_g00019.1, Sme2.5_16056.1_g00001.1, Sme2.5_05240.1_g00004.1, Sme2.5_01369.1_g00010.1, Sme2.5_02642.1_g00007.1,
Sme2.5_05088.1_g00003.1, Sme2.5_00907.1_g00013.1, Sme2.5_02144.1_g00005.1, Sme2.5_14699.1_g00002.1, Sme2.5_00127.1_g00023.1, Sme2.5_01148.1_g00005.1, Sme2.5_00405.1_g00009.1, Sme2.5_07676.1_g00003.1, Sme2.5_01294.1_g00006.1, Sme2.5_29283.1_g00001.1, Sme2.5_00974.1_g00001.1, Sme2.5_11436.1_g00001.1, Sme2.5_10997.1_g00001.1, Sme2.5_11202.1_g00001.1, Sme2.5_01262.1_g00004.1, Sme2.5_00710.1_g00003.1, Sme2.5_00918.1_g00003.1, Sme2.5_03094.1_g00005.1, Sme2.5_03636.1_g00003.1, Sme2.5_01331.1_g00002.1, Sme2.5_00708.1_g00007.1, Sme2.5_04835.1_g00004.1, Sme2.5_27537.1_g00001.1, Sme2.5_10594.1_g00001.1, Sme2.5_02937.1_g00003.1,
Sme2.5_00084.1_g00003.1, Sme2.5_05246.1_g00005.1, Sme2.5_01471.1_g00002.1, Sme2.5_01011.1_g00010.1, Sme2.5_00754.1_g00004.1, Sme2.5_00662.1_g00012.1, Sme2.5_03382.1_g00002.1, Sme2.5_06855.1_g00003.1, Sme2.5_02572.1_g00002.1, Sme2.5_00320.1_g00007.1, Sme2.5_06487.1_g00003.1, Sme2.5_01132.1_g00004.1, Sme2.5_10778.1_g00002.1, Sme2.5_00563.1_g00014.1, Sme2.5_05088.1_g00004.1, Sme2.5_16213.1_g00001.1, Sme2.5_01240.1_g00004.1, Sme2.5_03700.1_g00005.1, Sme2.5_03666.1_g00002.1, Sme2.5_01005.1_g00015.1, Sme2.5_02482.1_g00001.1, Sme2.5_00908.1_g00002.1, Sme2.5_01098.1_g00014.1, Sme2.5_11612.1_g00003.1, Sme2.5_10335.1_g00002.1,
Sme2.5_11434.1_g00002.1, Sme2.5_12459.1_g00001.1, Sme2.5_05344.1_g00001.1, Sme2.5_01883.1_g00006.1, Sme2.5_07358.1_g00005.1, Sme2.5_07035.1_g00004.1, Sme2.5_00180.1_g00013.1, Sme2.5_00329.1_g00005.1, Sme2.5_09088.1_g00002.1, Sme2.5_02458.1_g00005.1, Sme2.5_00357.1_g00004.1, Sme2.5_02469.1_g00009.1, Sme2.5_13539.1_g00001.1, Sme2.5_15677.1_g00001.1, Sme2.5_19068.1_g00001.1, Sme2.5_23793.1_g00001.1, Sme2.5_02275.1_g00001.1, Sme2.5_04257.1_g00003.1, Sme2.5_00145.1_g00011.1, Sme2.5_01684.1_g00006.1, Sme2.5_03208.1_g00010.1, Sme2.5_00539.1_g00004.1, Sme2.5_03905.1_g00003.1, Sme2.5_00212.1_g00004.1, Sme2.5_01295.1_g00015.1,
Sme2.5_00469.1_g00012.1, Sme2.5_00532.1_g00001.1, Sme2.5_04237.1_g00004.1, Sme2.5_02362.1_g00007.1, Sme2.5_15188.1_g00002.1, Sme2.5_01211.1_g00001.1, Sme2.5_02122.1_g00003.1, Sme2.5_00238.1_g00012.1, Sme2.5_01111.1_g00004.1, Sme2.5_00743.1_g00008.1, Sme2.5_00365.1_g00011.1, Sme2.5_04830.1_g00005.1, Sme2.5_01298.1_g00008.1, Sme2.5_03249.1_g00001.1, Sme2.5_06555.1_g00001.1, Sme2.5_05083.1_g00006.1, Sme2.5_00134.1_g00001.1, Sme2.5_16601.1_g00001.1, Sme2.5_11963.1_g00001.1, Sme2.5_06810.1_g00006.1, Sme2.5_10149.1_g00002.1, Sme2.5_00528.1_g00028.1, Sme2.5_02779.1_g00009.1, Sme2.5_00496.1_g00003.1, Sme2.5_10964.1_g00001.1,
Sme2.5_01981.1_g00010.1, Sme2.5_01681.1_g00004.1, Sme2.5_02414.1_g00007.1, Sme2.5_07011.1_g00001.1, Sme2.5_07587.1_g00001.1, Sme2.5_10656.1_g00002.1, Sme2.5_00649.1_g00005.1, Sme2.5_01621.1_g00004.1, Sme2.5_02837.1_g00012.1, Sme2.5_00789.1_g00021.1, Sme2.5_02198.1_g00002.1, Sme2.5_00965.1_g00010.1, Sme2.5_01729.1_g00004.1, Sme2.5_11242.1_g00002.1, Sme2.5_03359.1_g00001.1, Sme2.5_08909.1_g00008.1, Sme2.5_01825.1_g00001.1, Sme2.5_01510.1_g00008.1, Sme2.5_16487.1_g00001.1, Sme2.5_05175.1_g00002.1, Sme2.5_00730.1_g00012.1, Sme2.5_04219.1_g00003.1, Sme2.5_02969.1_g00005.1, Sme2.5_05116.1_g00004.1, Sme2.5_09019.1_g00004.1,
Sme2.5_02657.1_g00003.1, Sme2.5_13392.1_g00003.1, Sme2.5_20232.1_g00001.1, Sme2.5_06074.1_g00001.1, Sme2.5_05217.1_g00003.1, Sme2.5_00242.1_g00009.1, Sme2.5_06991.1_g00002.1, Sme2.5_08144.1_g00002.1, Sme2.5_01561.1_g00010.1, Sme2.5_02469.1_g00010.1, Sme2.5_02517.1_g00002.1, Sme2.5_09269.1_g00001.1, Sme2.5_02137.1_g00009.1, Sme2.5_12163.1_g00002.1, Sme2.5_08624.1_g00004.1, Sme2.5_00361.1_g00004.1

Regulon: Sme2.5_00417.1_g00016.1 targets
